Peptidoglycan biosynthesis in Legionella bozemanae

Class: Cell wall biogenesis. Proteins placed by automatic annotation (unreviewed entries).

Member: D-alanine--D-alanine ligase (EC 6.3.2.4). Genes: ddlA (Lboz_0982, A0A0W0RV63)
  2 D-alanine + ATP = D-alanyl-D-alanine + ADP + phosphate + H(+) [RHEA:11224]
Member: UDP-N-acetylmuramate dehydrogenase (EC 1.3.1.98). Genes: murB (Lboz_0983, A0A0W0RVV3)
  UDP-N-acetyl-alpha-D-muramate + NADP(+) = UDP-N-acetyl-3-O-(1-carboxyvinyl)-alpha-D-glucosamine + NADPH + H(+) [RHEA:12248]
Member: glutamate racemase (EC 5.1.1.3). Genes: murI (Lboz_3289, A0A0W0RDT7)
  L-glutamate = D-glutamate [RHEA:12813]
Member: UDP-N-acetylmuramoyl-L-alanine--D-glutamate ligase (EC 6.3.2.9). Genes: murD (Lboz_0986, A0A0W0RV61)
  UDP-N-acetyl-alpha-D-muramoyl-L-alanine + D-glutamate + ATP = UDP-N-acetyl-alpha-D-muramoyl-L-alanyl-D-glutamate + ADP + phosphate + H(+) [RHEA:16429]
Member: UDP-N-acetylglucosamine 1-carboxyvinyltransferase (EC 2.5.1.7). Genes: murA (Lboz_0463, A0A0W0S0I7)
  phosphoenolpyruvate + UDP-N-acetyl-alpha-D-glucosamine = UDP-N-acetyl-3-O-(1-carboxyvinyl)-alpha-D-glucosamine + phosphate [RHEA:18681]
Member: UDP-N-acetylmuramate--L-alanine ligase (EC 6.3.2.8). Genes: murC (Lboz_0984, A0A0W0RVJ2)
  UDP-N-acetyl-alpha-D-muramate + L-alanine + ATP = UDP-N-acetyl-alpha-D-muramoyl-L-alanine + ADP + phosphate + H(+) [RHEA:23372]
Member: UDP-N-acetylmuramoyl-L-alanyl-D-glutamate--2,6-diaminopimelate ligase (EC 6.3.2.13). Genes: murE (Lboz_2803, A0A0W0RJG4)
  UDP-N-acetyl-alpha-D-muramoyl-L-alanyl-D-glutamate + meso-2,6-diaminopimelate + ATP = UDP-N-acetyl-alpha-D-muramoyl-L-alanyl-gamma-D-glutamyl-meso-2,6-diaminopimelate + ADP + phosphate + H(+) [RHEA:23676]
Member: peptidoglycan glycosyltransferase (EC 2.4.99.28). Genes: mrcA (Lboz_2818, A0A0W0RJK9), rodA (Lboz_2131, A0A0W0RR47), pbpC (Lboz_2325, A0A0W0RRI4), ftsW (Lboz_0985, A0A0W0RVF6)
  [GlcNAc-(1->4)-Mur2Ac(oyl-L-Ala-gamma-D-Glu-L-Lys-D-Ala-D-Ala)](n)-di-trans,octa-cis-undecaprenyl diphosphate + beta-D-GlcNAc-(1->4)-Mur2Ac(oyl-L-Ala-gamma-D-Glu-L-Lys-D-Ala-D-Ala)-di-trans,octa-cis-undecaprenyl diphosphate = [GlcNAc-(1->4)-Mur2Ac(oyl-L-Ala-gamma-D-Glu-L-Lys-D-Ala-D-Ala)](n+1)-di-trans,octa-cis-undecaprenyl diphosphate + di-trans,octa-cis-undecaprenyl diphosphate + H(+) [RHEA:23708]
Member: UDP-N-acetylmuramoyl-tripeptide--D-alanyl-D-alanine ligase (EC 6.3.2.10). Genes: murF (Lboz_0988, A0A0W0RV43)
  D-alanyl-D-alanine + UDP-N-acetyl-alpha-D-muramoyl-L-alanyl-gamma-D-glutamyl-meso-2,6-diaminopimelate + ATP = UDP-N-acetyl-alpha-D-muramoyl-L-alanyl-gamma-D-glutamyl-meso-2,6-diaminopimeloyl-D-alanyl-D-alanine + ADP + phosphate + H(+) [RHEA:28374]
Member: phospho-N-acetylmuramoyl-pentapeptide-transferase (EC 2.7.8.13). Genes: mraY (Lboz_0987, A0A0W0RV83)
  UDP-N-acetyl-alpha-D-muramoyl-L-alanyl-gamma-D-glutamyl-meso-2,6-diaminopimeloyl-D-alanyl-D-alanine + di-trans,octa-cis-undecaprenyl phosphate = di-trans,octa-cis-undecaprenyl diphospho-N-acetyl-alpha-D-muramoyl-L-alanyl-D-glutamyl-meso-2,6-diaminopimeloyl-D-alanyl-D-alanine + UMP [RHEA:28386]
Member: undecaprenyldiphospho-muramoylpentapeptide beta-N-acetylglucosaminyltransferase (EC 2.4.1.227). Genes: murG (Lboz_2035, A0A0W0RQS8)
  di-trans,octa-cis-undecaprenyl diphospho-N-acetyl-alpha-D-muramoyl-L-alanyl-D-glutamyl-meso-2,6-diaminopimeloyl-D-alanyl-D-alanine + UDP-N-acetyl-alpha-D-glucosamine = di-trans,octa-cis-undecaprenyl diphospho-[N-acetyl-alpha-D-glucosaminyl-(1->4)]-N-acetyl-alpha-D-muramoyl-L-alanyl-D-glutamyl-meso-2,6-diaminopimeloyl-D-alanyl-D-alanine + UDP + H(+) [RHEA:31227]
Other members. Genes: Lboz_3359 (A0A0W0RBX0), Lboz_2748 (A0A0W0RJC7), Lboz_2794 (A0A0W0RJJ2), ftsI (Lboz_2802, A0A0W0RJJ3), Lboz_1820 (A0A0W0RQ40), Lboz_1854 (A0A0W0RQ63), enhA_3 (Lboz_2144, A0A0W0RQZ7), enhA_2 (Lboz_2126, A0A0W0RR08), mrdA (Lboz_2132, A0A0W0RR28), dacA (Lboz_2206, A0A0W0RR77), lssA (Lboz_2201, A0A0W0RRB6), Lboz_1606 (A0A0W0RSY1), murJ (Lboz_0246, A0A0W0S2K7), Lboz_0099 (A0A0W0S2R4), Lboz_0028 (A0A0W0S2R8), enhA_1 (Lboz_0238, A0A0W0S2Y0)
